(R)-pantothenate biosynthesis in Ureibacillus antri

Class: Cofactor biosynthesis. Proteins placed by automatic annotation (unreviewed entries).

Sub-pathway: (R)-pantoate from 3-methyl-2-oxobutanoate
Step 1 of 2: 3-methyl-2-oxobutanoate hydroxymethyltransferase (EC 2.1.2.11). Genes: panB (EK386_03985, A0A3S0PRB6)
  (6R)-5,10-methylene-5,6,7,8-tetrahydrofolate + 3-methyl-2-oxobutanoate + H2O = 2-dehydropantoate + (6S)-5,6,7,8-tetrahydrofolate [RHEA:11824]
Step 2 of 2: 2-dehydropantoate 2-reductase (EC 1.1.1.169). Genes: EK386_05725 (A0A3S0P925), EK386_03605 (A0A432LGV3)
  (R)-pantoate + NADP(+) = 2-dehydropantoate + NADPH + H(+) [RHEA:16233]

Sub-pathway: beta-alanine from L-aspartate
Step 1 of 1: aspartate 1-decarboxylase (EC 4.1.1.11). Genes: panD (EK386_03995, A0A432LEG9)
  L-aspartate + H(+) = beta-alanine + CO2 [RHEA:19497]

Sub-pathway: (R)-pantothenate from (R)-pantoate and beta-alanine
Step 1 of 1: pantoate--beta-alanine ligase (AMP-forming) (EC 6.3.2.1). Genes: panC (EK386_03990, A0A3S0P7H3)
  (R)-pantoate + beta-alanine + ATP = (R)-pantothenate + AMP + diphosphate + H(+) [RHEA:10912]
